Propanoate metabolism - Agromyces endophyticus
KEGG pathway aeg00640
Organism: Agromyces endophyticus (Prokaryotes > Bacteria > Actinomycetota > Agromyces)
Genes are placed on KEGG's reference pathway by orthology. The organism may not use every step.
Only part of this genome's gene assignments is listed here.
Class: Metabolism > Carbohydrate metabolism

## Reactions
- (2S,3R)-3-Hydroxybutane-1,2,3-tricarboxylate <=> Succinate. (2S,3R)-3-Hydroxybutane-1,2,3-tricarboxylate <=> Pyruvate + Succinate (R00409, EC 4.1.3.30). Catalysed by methylisocitrate lyase: prpB (MUN74_07885).
- Propanoyl-CoA <=> Propionyladenylate. Propionyladenylate + CoA <=> AMP + Propanoyl-CoA (R00926, EC 6.2.1.1). Catalysed by acetyl-CoA synthetase: acs (MUN74_03265).
- Propionyladenylate <=> Propanoate. ATP + Propanoate <=> Diphosphate + Propionyladenylate (R01354, EC 6.2.1.1). Catalysed by acetyl-CoA synthetase: acs.
- Enzyme N6-(dihydrolipoyl)lysine => Enzyme N6-(lipoyl)lysine. Enzyme N6-(dihydrolipoyl)lysine + NAD+ <=> Enzyme N6-(lipoyl)lysine + NADH + H+ (R07618, EC 1.8.1.4). Catalysed by dihydrolipoyl dehydrogenase: lpdA (MUN74_10810), lpdA (MUN74_18935).
- Succinate <=> Succinyl-CoA. ATP + Succinate + CoA <=> ADP + Orthophosphate + Succinyl-CoA (R00405, EC 6.2.1.5). Catalysed by succinyl-CoA synthetase alpha subunit: sucD (MUN74_13690); succinyl-CoA synthetase beta subunit: sucC (MUN74_13685).
